A KEGG organism pathway
Organism: Streptomyces albus (Prokaryotes > Bacteria > Actinomycetota > Streptomyces)
Projected from a reference pathway through KEGG orthologs, so not all of it need apply to this organism.

## Reactions
- L-Selenocysteine => L-Alanine + Hydrogen selenide. L-Selenocysteine + Reduced acceptor <=> Hydrogen selenide + L-Alanine + Acceptor (R03599, EC 4.4.1.16). Catalysed by cysteine desulfurase / selenocysteine lyase: SLNWT_5981.
- Selenate => Adenylyl selenate. ATP + Selenate <=> Diphosphate + Adenylyl selenate (R04929, EC 2.7.7.4). Catalysed by sulfate adenylyltransferase subunit 1: SLNWT_0748; sulfate adenylyltransferase subunit 2: SLNWT_0747.
- Se-Methyl-L-selenocysteine => Methaneselenol. Se-Methyl-L-selenocysteine + H2O <=> Pyruvate + Ammonia + Methaneselenol (R09366, EC 4.4.1.1). Catalysed by cystathionine gamma-lyase: SLNWT_3693.
- L-Selenocysteine => L-Selenocystathionine. O-Phosphorylhomoserine + L-Selenocysteine <=> L-Selenocystathionine + Orthophosphate (R04944, EC 2.5.1.48). Catalysed by cystathionine gamma-synthase: SLNWT_4880.
- Selenohomocysteine => L-Selenomethionine. Selenohomocysteine + 5-Methyltetrahydropteroyltri-L-glutamate <=> L-Selenomethionine + Tetrahydropteroyltri-L-glutamate (R09365, EC 2.1.1.13, 2.1.1.14). Catalysed by 5-methyltetrahydrofolate--homocysteine methyltransferase: SLNWT_6244; 5-methyltetrahydropteroyltriglutamate--homocysteine methyltransferase: SLNWT_0718.
- L-Selenomethionine => Methaneselenol. L-Selenomethionine + H2O <=> Methaneselenol + Ammonia + 2-Oxobutanoate (R04770, EC 4.4.1.1, 4.4.1.11). Catalysed by cystathionine gamma-lyase: SLNWT_3693; methionine-gamma-lyase: SLNWT_6620.
- L-Selenomethionine => Selenomethionyl-tRNA(Met). ATP + L-Selenomethionine + tRNA(Met) <=> AMP + Diphosphate + Selenomethionyl-tRNA(Met) (R04773, EC 6.1.1.10). Catalysed by methionyl-tRNA synthetase: SLNWT_3484.
- L-Selenocysteine => L-Selenocystathionine. O-Succinyl-L-homoserine + L-Selenocysteine <=> L-Selenocystathionine + Succinate (R04946, EC 2.5.1.48). Catalysed by cystathionine gamma-synthase: SLNWT_4880.
- Selenite => Hydrogen selenide. Hydrogen selenide + 3 NADP+ + 3 H2O <=> Selenite + 3 NADPH + 5 H+ (R03596, EC 1.8.1.9). Catalysed by thioredoxin reductase (NADPH): SLNWT_1238, SLNWT_1253, SLNWT_3652.
- Methylselenic acid => Methaneselenol. 2 NADPH + 2 H+ + Methylselenic acid <=> 2 NADP+ + 2 H2O + Methaneselenol (R09372, EC 1.8.1.9). Catalysed by thioredoxin reductase (NADPH): SLNWT_1238, SLNWT_1253, SLNWT_3652.

This pathway is Selenocompound metabolism - Streptomyces albus.
KEGG pathway sals00450
Class: Metabolism > Metabolism of other amino acids
